Focal adhesion: PI3K-Akt-mTOR-signaling
Danio rerio pathway, WikiPathways WP3932
This pathway was inferred from Mus musculus pathway "Focal Adhesion-PI3K-Akt-mTOR-signaling pathway", WP2841 revision 89989, with a 94.0% conversion rate.
Classified as: signaling pathway; cell adhesion signaling pathway; mTOR signaling pathway

Cell-matrix adhesions play important roles in biological processes such as cell motility, cell proliferation, cell differentiation, regulation of gene expression and cell survival. Focal adhesions are structures formed at the cell-extracellular matrix contact points, consisting of bundles of actin filaments anchored to trans-membrane receptors of the integrin family through a complex of multiple proteins. In addition to participating in the structural link between membrane receptors and the actin cytoskeleton, focal adhesions also contain signaling molecules, such as protein kinases and phosphatases, their substrates, and various adapter proteins. Integrin signaling is dependent on the non-receptor tyrosine kinase activities of the FAK and src proteins and the adaptor protein functions of FAK, src and Shc to initiate downstream signaling events. These signaling events results in the reorganization of the actin cytoskeleton, which is essential for changes in cell shape and motility, and gene expression. 

Source: KEGG.

Proteins on this pathway have targeted assays available via the CPTAC Assay Portal.

Interactions (the order is not curated; it follows the arrows of the diagram):
1. (prkaa1, prkaa2) -> ppargc1a
2. (prkaa1, prkaa2) -| foxa1
3. (prkaa1, prkaa2) -| elavl1a
4. (prkaa1, prkaa2) -| srebf1
5. (prkaa1, prkaa2) -| lipeb
6. (prkaa1, prkaa2) -| acaca
7. (prkaa1, prkaa2) -| (gys1, gys2)
8. (prkaa1, prkaa2) -| tbc1d1
9. (prkaa1, prkaa2) -> (pfkfb2a, pfkfb1, pfkfb3, pfkfb4b)
10. (prkaa1, prkaa2) -| (mlst8, mtor, rptor)
11. (prkaa1, prkaa2) -> (tsc1a, CABZ01067150.2)
12. foxa1 -> Cholesterol synthesis (dashed line)
13. elavl1a -> Nuclear to cytoplasm translocation (dashed line)
14. srebf1 -> Fatty acid biosynthesis (dashed line)
15. lipeb -> Lypolysis (dashed line)
16. acaca -> Fatty acid biosynthesis (dashed line)
17. (gys1, gys2) -> Glycogen synthesis (dashed line)
18. tbc1d1 -| (rab8a, rab2a, rab10, rab11ba, rab14l)
19. (rab8a, rab2a, rab10, rab11ba, rab14l) -> (SLC2A4, slc2a1b, slc2a11l, slc2a2)
20. (pfkfb2a, pfkfb1, pfkfb3, pfkfb4b) -> Glycolysis / gluconeogenesis (dashed line)
21. (mlst8, mtor, rptor) -> hif1ab (dashed line)
22. (mlst8, mtor, rptor) -> (RPS6KB2, RPS6KB1)
23. (mlst8, mtor, rptor) -| eif4ebp1
24. (mlst8, mtor, rptor) -| ulk1b
25. hif1ab -> VEGF signaling / angiogenesis (dashed line)
26. (RPS6KB2, RPS6KB1) -> rps6
27. (RPS6KB2, RPS6KB1) -> eif4bb
28. rps6 -> Cell growth Protein synthesis (dashed line)
29. eif4bb -> Cell growth Protein synthesis (dashed line)
30. eif4ebp1 -| (eif4ea, eif4e2, eif4e1b)
31. ulk1b -> Autophagy (dashed line)
32. (tsc1a, CABZ01067150.2) -| RHEB
33. RHEB -> (mlst8, mtor, rptor)
34. (LOC235580, col4a2, si:ch211-191d15.2, tnr, col11a2, LAMB3, comp, col1a2, fn1b, thbs2a, col5a1, CABZ01113373.1 (reln), LAMC3, LAMC2, lamb1b, COL4A6, TNC (tnca), col5a2a, LAMA4, col4a1, si:ch211-241e1.3, lamc2, lamb2, thbs4a, col2a1a, thbs3b, lama5, IBSP, col6a2, vwf, tnxba, TNN, SPP1, CABZ01092781.1, COL3A1, lama1, vtna, thbs1b, col1a1a, col11a1b, COL5A3, col4a4) -> (itga5, itgae.1, itgam (itgam.2), ITGAD, CABZ01072242.1 (itga7), itga2b, itga9, itga2.1, pelo, itga3a, itga8, itga10, itgav, itga6a, ITGAM, ITGAL, itga4, itga11a)
35. ptk2ab -> (pik3ca, pik3r1, pik3ip1, pik3r2, pik3cb, pik3cd, pik3r4)
36. (pik3ca, pik3r1, pik3ip1, pik3r2, pik3cb, pik3cd, pik3r4) -> PIP3
37. PIP3 -> pdpk1b
38. PIP3 -> (LO018430.2, akt3a, akt2l)
39. pdpk1b -> (LO018430.2, akt3a, akt2l)
40. (LO018430.2, akt3a, akt2l) -| (tsc1a, CABZ01067150.2)
41. (LO018430.2, akt3a, akt2l) -| akt1s1 {P}
42. (LO018430.2, akt3a, akt2l) -| gsk3ba {P}
43. (LO018430.2, akt3a, akt2l) -| cdkn1a {P}
44. (LO018430.2, akt3a, akt2l) -| FOXO3 {P}
45. (LO018430.2, akt3a, akt2l) -| BAD {P}
46. (LO018430.2, akt3a, akt2l) -| casp9 {P}
47. (LO018430.2, akt3a, akt2l) -> ikbkg {P}
48. (LO018430.2, akt3a, akt2l) -> mdm2 {P}
49. (LO018430.2, akt3a, akt2l) -> (atf2, creb3l3l, creb1b, atf4a, creb3l2, creb3l3b, CABZ01090890.1, creb3l1, CREB3L4, creb5b)
50. (LO018430.2, akt3a, akt2l) -> (nos2b {P}, NOS3 {P}, nos1 {P})
51. akt1s1 {P} -| (mlst8, mtor, rptor)
52. gsk3ba {P} -> Glycolysis / gluconeogenesis (dashed line)
53. BAD {P} -> Cell survival (dashed line)
54. casp9 {P} -> Cell survival (dashed line)
55. ikbkg {P} -> Cell survival (dashed line)
56. mdm2 {P} -> Cell survival (dashed line)
57. (atf2, creb3l3l, creb1b, atf4a, creb3l2, creb3l3b, CABZ01090890.1, creb3l1, CREB3L4, creb5b) -> Cell survival (dashed line)
58. (nos2b {P}, NOS3 {P}, nos1 {P}) -> Cell proliferation Angiogenesis DNA repair (dashed line)
59. Energy stress -> (stk11, strada, cab39, cab39l)
60. (stk11, strada, cab39, cab39l) -> (prkaa1, prkaa2)
61. eif4e2 -> Cell growth Protein synthesis (dashed line)
62. Hypoxia -> ddit4
63. ddit4 -> (tsc1a, CABZ01067150.2)
64. (efna1a, FGF1, fgf11a, fgf10a, efna2b, egf, fgf12b, csf1a, angpt4, angpt2a, angpt1, vegfaa, efna3b, EFNA4, efna5b, fgf14, fgf13b, fgf19, FGF17, fgf18a, FGF2, fgf3, fgf4, fgf6a, fgf7, fgf8b, FGF9, vegfd, hgfb, igf1, insb, kitlga, Kik1b4, vegfc, vegfba, pdgfbb, pgfb, pdgfaa, ngfb, pdgfc, FGF21, Fgf23, fgf22, pdgfd, fgf20b, fgf16) -> (fgfr2, kdr, insrb, fgfr3, igf1rb, kitb, fgfr1a, EPHA2, LO018309.1 (LOC571431), csf1ra, FGFR4, flt1, flt4, ngfrb, met, pdgfra, pdgfrb, tek)
65. (fgfr2, kdr, insrb, fgfr3, igf1rb, kitb, fgfr1a, EPHA2, LO018309.1 (LOC571431), csf1ra, FGFR4, flt1, flt4, ngfrb, met, pdgfra, pdgfrb, tek) -> grb2a
66. (fgfr2, kdr, insrb, fgfr3, igf1rb, kitb, fgfr1a, EPHA2, LO018309.1 (LOC571431), csf1ra, FGFR4, flt1, flt4, ngfrb, met, pdgfra, pdgfrb, tek) -> (irs1, irs4a, Irs3, irs2b)
67. grb2a -> sos1
68. sos1 -> (nras, kras, hrasb)
69. (nras, kras, hrasb) -> raf1a
70. (nras, kras, hrasb) -> (pik3ca, pik3r1, pik3ip1, pik3r2, pik3cb, pik3cd, pik3r4)
71. raf1a -> mapk1
72. (irs1, irs4a, Irs3, irs2b) -> (pik3ca, pik3r1, pik3ip1, pik3r2, pik3cb, pik3cd, pik3r4)
73. (irs1, irs4a, Irs3, irs2b) -> (pik3c2b, pik3c2a, Pik3c2g)
74. (pik3c2b, pik3c2a, Pik3c2g) -> PIP3
75. (Gm2436, ppp2cb, PPP2CA (ppp2cab), Gm2446, ppp2r5d, ppp2r5b, PPP2R2B, ppp2r1bb, Ppp2r3d, ppp2r3a, PPP2R5C, ppp2r5eb, ppp2r2ca, PPP2R1A, ppp2r2d, ppp2r5a, ppp2r3c) -| (prkaa1, prkaa2)
76. (Gm2436, ppp2cb, PPP2CA (ppp2cab), Gm2446, ppp2r5d, ppp2r5b, PPP2R2B, ppp2r1bb, Ppp2r3d, ppp2r3a, PPP2R5C, ppp2r5eb, ppp2r2ca, PPP2R1A, ppp2r2d, ppp2r5a, ppp2r3c) -| (LO018430.2, akt3a, akt2l)
77. cdkn1bb {P} -> Cell cycle (dashed line)
78. ptenb -| PIP3
79. NO -| irs1
80. Insulin -> (Ins1, Ins2)
81. (Ins1, Ins2) -> Insr
82. Insr -> (irs1, irs4a, Irs3, irs2b)
83. foxo1b {P} -> Cell cycle (dashed line)
84. (csf3a, epob, ifnphi3, gh1, IL2, OSM, prl, Gm12597, Ifna12) -> (il2rga, il2rb, il10rb, il11ra, prlrb, IL7R, csf3r, IL2RA, il4r.2, IL4R, il10ra)
85. (JAK3, jak2b, jak1) -> (pik3ca, pik3r1, pik3ip1, pik3r2, pik3cb, pik3cd, pik3r4)
86. crtc2 -> (LO018430.2, akt3a, akt2l)
87. (gng5, gnb2, gnb1b, Gm5741, GNB4 (gnb4a), gngt1, gng10, GNG12 (gng12b), gnb3a, GNG2, gng3, GNG4, gng7, gng8, gngt2b, gng13b) -> (pik3r5, pik3cg)
88. (pik3r5, pik3cg) -> PIP3
89. (phlpp1, PHLPP2) -| (LO018430.2, akt3a, akt2l)
90. hsp90ab1 -> (LO018430.2, akt3a, akt2l)
91. (TCL1A, Mtcp1, TCL1B) -> (LO018430.2, akt3a, akt2l)
92. Chemokines, Homones, Neurotransmitters -> (chrm1a, lpar1, F2R (f2r2.1), chrm2b, lpar5b, lpar2b, lpar3, lpar6a, lpar4)

Also drawn, without a connecting line: (itgb7, itgb4, itgb6, itgb2, CABZ01058721.1 (ITGB1), itgb5, itgb3a, itgb8); epas1a; hif1al; map2k1; map2k2a; mapk3; ikbkb {P}

Genes and proteins (278): nos2b, itga5, tsc1a, pik3ca, csf3a, grb2a, jak3, jak2b, epob, col4a2, si:ch211-191d15.2, itgb7, tnr, stk11, col11a2, lamb3, ifnphi3, gh1, comp, itgae.1, col1a2, itgb4, fn1b, itgam.2, thbs2a, il2rga, pik3r1, col5a1, LO018430.2, reln, ptk2ab, pik3ip1, lamc3, il2rb, lamc2, il10rb, lamb1b, itga7, itgb6, itga2b, itga9, itga2.1, itgb2, pik3r2, col4a6, pelo, il11ra, ddit4, itga3a, tnca, col5a2a, lama4, itga8, col4a1, si:ch211-241e1.3, lamb2, thbs4a, col2a1a, jak1, pik3cb, thbs3b, itga10, itgav, prlrb, il7r, itga6a, lama5, ITGB1, col6a2, vwf, tnxba, itgb5, tnn, spp1, ptenb, CABZ01092781.1, csf3r, il4r.2, lama1, sos1, itgb3a, CABZ01067150.2, pik3cd, itgb8, vtna, thbs1b, akt3a, col1a1a, col11a1b, pik3r4, il10ra, col4a4, akt2l, itga4, itga11a, pik3r5, efna1a, fgf11a, fgf10a, efna2b, egf, fgf12b, csf1a, angpt4, angpt2a, angpt1, vegfaa, efna3b, efna4, efna5b, fgf14, fgf13b, fgf19, fgf17, fgf18a, fgf2, fgf3, fgf4, fgf6a, fgf7, fgf8b, fgf9, vegfd, hgfb, igf1, insb, kitlga, vegfc, vegfba, pdgfbb, pgfb, pdgfaa, ngfb, pdgfc, fgf21, fgf23, fgf22, pdgfd, fgf20b, fgf16, fgfr2, kdr, insrb, fgfr3, igf1rb, kitb, fgfr1a, LOC571431, csf1ra, fgfr4, flt1, flt4, ngfrb, met, pdgfra, pdgfrb, tek, akt1s1, il2, osm, prl, chrm1a, lpar1, f2r2.1, chrm2b, lpar5b, lpar2b, lpar3, lpar6a, lpar4, gng5, gnb2, gnb1b, gnb4a, gngt1, gng10, gng12b, gnb3a, gng2, gng3, gng4, gng7, gng8, gngt2b, gng13b, pik3cg, nras, kras, hrasb, strada, cab39, cab39l, prkaa1, prkaa2, mlst8, rheb, mtor, rptor, hif1ab, ulk1b, crtc2, cdc37, hsp90ab1, phlpp1, pdpk1b, ppp2cb, ppp2cab, ppp2r5d, ppp2r5b, ppp2r1bb, ppp2r3a, ppp2r5eb, ppp2r2ca, ppp2r2d, ppp2r5a, ppp2r3c, hsp90aa1.2, hsp90b1, phlpp2, raf1a, map2k2a, map2k1, mapk1, mapk3, gsk3ba, foxo1b, ikbkb, casp9, mdm2, ikbkg, cdkn1bb, cdkn1a, atf2, creb3l3l, creb1b, atf4a, creb3l2, creb3l3b, CABZ01090890.1, creb3l1, creb3l4, creb5b, tbc1d1, rab8a, rab2a, rab10, rab11ba, rab14l, slc2a1b, slc2a11l, slc2a2, ppargc1a, gys1, gys2, pfkfb2a, pfkfb1, pfkfb3, pfkfb4b, lipeb, srebf1, foxa1, acaca, elavl1a, nos1, epas1a, hif1al, eif4ebp1, eif4bb, rps6, eif4ea, eif4e2, eif4e1b, pik3c2b, pik3c2a, pik3c2g, irs1, irs4a, irs2b

Metabolites: NO, Insulin

Diagram labels: DNA; Rab; ECM-receptor interactions; Metformin; PFK; Integrin alpha (ITGA); AMP/ATP or ADP/ATP; AICAR; mTOR; AMPK; Integrin beta (ITGB); REDD1; Growth factor; RTK; ULK; PP2A; MAPK signaling pathway; PI3K (class IA); Cytokine; Cytokine receptor; JAK; PI3K (class II); CREB; GBy; PHLPP; GPCR; TCL1; PI3K (class IB)
Notes on components:
- nos2b {P}: SOS1; son of sevenless homolog 1 (Drosophila)
- NOS3 {P}: SOS1; son of sevenless homolog 1 (Drosophila)
- grb2a: GRB2; growth factor receptor-bound protein 2
- JAK3: CAV3; caveolin 3
- jak2b: CAV2; caveolin 2
- ptk2ab: DOCK1; dedicator of cyto-kinesis
- NO: Added ID for Nitric oxide (1+), which makes more sense then NO(radical)
- jak1: CAV1; caveolin 1 caveolae protein 22kD
- sos1: SOS1; son of sevenless homolog 1 (Drosophila)
- akt1s1 {P}: SOS1; son of sevenless homolog 1 (Drosophila)
- nras: SOS1; son of sevenless homolog 1 (Drosophila)
- kras: SOS1; son of sevenless homolog 1 (Drosophila)
- hrasb: SOS1; son of sevenless homolog 1 (Drosophila)
- raf1a: SOS1; son of sevenless homolog 1 (Drosophila)
- map2k2a: SOS1; son of sevenless homolog 1 (Drosophila)
- map2k1: SOS1; son of sevenless homolog 1 (Drosophila)
- mapk1: SOS1; son of sevenless homolog 1 (Drosophila)
- mapk3: SOS1; son of sevenless homolog 1 (Drosophila)
- gsk3ba {P}: SOS1; son of sevenless homolog 1 (Drosophila)
- FOXO3 {P}: SOS1; son of sevenless homolog 1 (Drosophila)
- foxo1b {P}: SOS1; son of sevenless homolog 1 (Drosophila)
- ikbkb {P}: SOS1; son of sevenless homolog 1 (Drosophila)
- BAD {P}: SOS1; son of sevenless homolog 1 (Drosophila)
- casp9 {P}: SOS1; son of sevenless homolog 1 (Drosophila)
- mdm2 {P}: SOS1; son of sevenless homolog 1 (Drosophila)
- ikbkg {P}: SOS1; son of sevenless homolog 1 (Drosophila)
- cdkn1bb {P}: SOS1; son of sevenless homolog 1 (Drosophila)
- cdkn1a {P}: SOS1; son of sevenless homolog 1 (Drosophila)
- nos1 {P}: SOS1; son of sevenless homolog 1 (Drosophila)
- Insr: GRB2; growth factor receptor-bound protein 2
- Ins1: GRB2; growth factor receptor-bound protein 2
- Ins2: GRB2; growth factor receptor-bound protein 2
References:
- Guo W et al. (2004) Integrin signalling during tumour progression. Nat Rev Mol Cell Biol. PMID 15459662
- Hlobilková A et al. (2003) The mechanism of action of the tumour suppressor gene PTEN. Biomed Pap Med Fac Univ Palacky Olomouc Czech Repub. PMID 15034601
- Lee JW et al. (2004) Mitogenic signal transduction by integrin- and growth factor receptor-mediated pathways. Mol Cells. PMID 15179030
- Burridge K et al. (2004) Rho and Rac take center stage. Cell. PMID 14744429
- Parsons JT (2003) Focal adhesion kinase: the first ten years. J Cell Sci. PMID 12640026
- Danen EH et al. (2001) Fibronectin, integrins, and growth control. J Cell Physiol. PMID 11573199
- Turner CE (2000) Paxillin and focal adhesion signalling. Nat Cell Biol. PMID 11146675
- Stupack DG et al. (2002) Get a ligand, get a life: integrins, signaling and cell survival. J Cell Sci. PMID 12235283
- Berman AE et al. (2003) Integrins: structure and signaling. Biochemistry (Mosc). PMID 14756624
- Nicholson KM et al. (2002) The protein kinase B/Akt signalling pathway in human malignancy. Cell Signal. PMID 11882383
- Petit V et al. (2000) Focal adhesions: structure and dynamics. Biol Cell. PMID 11229600
- Comoglio PM et al. (2003) Interactions between growth factor receptors and adhesion molecules: breaking the rules. Curr Opin Cell Biol. PMID 14519391
- Schlaepfer DD et al. (2004) Multiple connections link FAK to cell motility and invasion. Curr Opin Genet Dev. PMID 15108811
- Mitra SK et al. (2005) Focal adhesion kinase: in command and control of cell motility. Nat Rev Mol Cell Biol. PMID 15688067
- Vanhaesebroeck B et al. (2000) The PI3K-PDK1 connection: more than just a road to PKB. Biochem J. PMID 10698680
- Schmitz AA et al. (2000) Rho GTPases: signaling, migration, and invasion. Exp Cell Res. PMID 11082269
- Oloumi A et al. (2004) Regulation of E-cadherin expression and beta-catenin/Tcf transcriptional activity by the integrin-linked kinase. Biochim Biophys Acta. PMID 15053919